NAD(+) biosynthesis in Actinomadura bangladeshensis

Class: Cofactor biosynthesis. Proteins placed by automatic annotation (unreviewed entries).

Sub-pathway: iminoaspartate from L-aspartate (oxidase route)
Step 1 of 1: L-aspartate oxidase (EC 1.4.3.16). Genes: E1284_40760 (A0A4V2XIW5)
  L-aspartate + O2 = iminosuccinate + H2O2 [RHEA:25876]

Sub-pathway: nicotinate D-ribonucleotide from nicotinate
Step 1 of 1: nicotinate phosphoribosyltransferase (EC 6.3.4.21). Genes: E1284_13565 (A0A4R4P1M6), E1284_12350 (A0A4R4P8F8)
  5-phospho-alpha-D-ribose 1-diphosphate + nicotinate + ATP + H2O = nicotinate beta-D-ribonucleotide + ADP + phosphate + diphosphate [RHEA:36163]

Sub-pathway: quinolinate from L-kynurenine
Step 2 of 3: kynureninase (EC 3.7.1.3). Genes: kynU (E1284_24425, A0A4R4NTE4)
  L-kynurenine + H2O = anthranilate + L-alanine + H(+) [RHEA:16813]
  3-hydroxy-L-kynurenine + H2O = 3-hydroxyanthranilate + L-alanine + H(+) [RHEA:25143]
Step 3 of 3: 3-hydroxyanthranilate 3,4-dioxygenase (EC 1.13.11.6). Genes: nbaC (E1284_24435, A0A4V2XLZ0)
  3-hydroxyanthranilate + O2 = (2Z,4Z)-2-amino-3-carboxymuconate 6-semialdehyde [RHEA:17953]

Sub-pathway: quinolinate from iminoaspartate
Step 1 of 1: quinolinate synthase (EC 2.5.1.72). Genes: nadA (E1284_24195, A0A4R4NSG1)
  iminosuccinate + dihydroxyacetone phosphate = quinolinate + phosphate + 2 H2O + H(+) [RHEA:25888]

Sub-pathway: nicotinate D-ribonucleotide from quinolinate
Step 1 of 1: nicotinate-nucleotide diphosphorylase (carboxylating) (EC 2.4.2.19). Genes: E1284_06125 (A0A4R4P7H2)
  nicotinate beta-D-ribonucleotide + CO2 + diphosphate = quinolinate + 5-phospho-alpha-D-ribose 1-diphosphate + 2 H(+) [RHEA:12733]

Sub-pathway: deamido-NAD(+) from nicotinate D-ribonucleotide
Step 1 of 1: nicotinate-nucleotide adenylyltransferase (EC 2.7.7.18). Genes: nadD (E1284_31240, A0A4R4NG49)
  nicotinate beta-D-ribonucleotide + ATP + H(+) = deamido-NAD(+) + diphosphate [RHEA:22860]

Sub-pathway: NAD(+) from deamido-NAD(+) (L-Gln route)
Step 1 of 1: NAD(+) synthase (glutamine-hydrolyzing) (EC 6.3.5.1). Genes: nadE (E1284_08435, A0A4R4P5H9)
  deamido-NAD(+) + L-glutamine + ATP + H2O = L-glutamate + AMP + diphosphate + NAD(+) + H(+) [RHEA:24384]
